# Other glycan degradation - Sphingomonas sanxanigenens
KEGG pathway ssan00511
Organism: Sphingomonas sanxanigenens (Prokaryotes > Bacteria > Alphaproteobacteria > Sphingomonas)
Derived from the reference map by orthology, which does not show that the pathway is active here.
Class: Metabolism > Glycan biosynthesis and metabolism

Genes
* NX02_03910: beta-galactosidase [K01190; EC 3.2.1.23]
* NX02_04685: hypothetical protein [K01190; EC 3.2.1.23]
* NX02_15260: hypothetical protein [K01190; EC 3.2.1.23]
* NX02_15220: alpha-L-fucosidase [K01206; EC 3.2.1.51]
* NX02_27555: hypothetical protein [K01206; EC 3.2.1.51]
* NX02_01275: hypothetical protein [K15923; EC 3.2.1.51]
* NX02_10160: hypothetical protein [K15923; EC 3.2.1.51]
* NX02_25015: hypothetical protein [K15923; EC 3.2.1.51]
